Pathway: Protein export - Streptomyces griseochromogenes
KEGG pathway sgs03060
Organism: Streptomyces griseochromogenes (Prokaryotes > Bacteria > Actinomycetota > Streptomyces)
Genes are placed on KEGG's reference pathway by orthology. The organism may not use every step.
Class: Genetic Information Processing > Folding, sorting and degradation

[Genes]
AVL59_04310: preprotein translocase subunit SecY [K03076]
AVL59_04055: preprotein translocase subunit SecE [K03073]
AVL59_36575: preprotein translocase subunit SecG [K03075]
AVL59_34070: protein-export membrane protein SecD [K03072]
AVL59_34065: protein-export membrane protein SecF [K03074]
AVL59_34075: preprotein translocase subunit YajC [K03210]
AVL59_42000: hypothetical protein [K03217]
AVL59_47230: membrane protein insertase YidC [K03217]
AVL59_42750: preprotein translocase subunit SecA [K03070; EC 7.4.2.8]
AVL59_09080: signal recognition particle protein [K03106; EC 3.6.5.4]
ffs (AVL59_46390): signal recognition particle sRNA small type [K01983]
AVL59_09050: signal recognition particle-docking protein FtsY [K03110]
AVL59_37650: hypothetical protein [K01551; EC 7.3.2.7, 7.3.-.-]
AVL59_34770: preprotein translocase subunit TatA [K03116]
AVL59_07275: hypothetical protein [K03116]
AVL59_26115: preprotein translocase subunit TatA [K03116]
AVL59_06470: preprotein translocase [K03117]
AVL59_07315: hypothetical protein [K03117]
AVL59_34765: twin arginine-targeting protein translocase TatC [K03118]
AVL59_07320: twin arginine-targeting protein translocase TatC [K03118]
AVL59_09125: signal peptidase I [K03100; EC 3.4.21.89]
AVL59_09130: signal peptidase I [K03100; EC 3.4.21.89]
AVL59_09135: signal peptidase I [K03100; EC 3.4.21.89]
AVL59_37365: signal peptidase II [K03101; EC 3.4.23.36]
